Pathway: Glycine, serine and threonine metabolism - Bathycoccus prasinos
KEGG pathway bpg00260
Organism: Bathycoccus prasinos (Eukaryotes > Plants > Green algae > Mamiellophyceae)
Genes are placed on KEGG's reference pathway by orthology. The organism may not use every step.
Class: Metabolism > Amino acid metabolism

Serine is derived from 3-phospho-D-glycerate, an intermediate of glycolysis, and glycine is derived from serine. Threonine is an essential amino acid, which animals cannot synthesize. In bacteria and plants, threonine is derived from aspartate.

Threonine biosynthesis, aspartate => homoserine => threonine (module M00018, complete in this genome)
1) L-Aspartate => 4-Phospho-L-aspartate. ATP + L-Aspartate <=> ADP + 4-Phospho-L-aspartate (R00480, EC 2.7.2.4). Catalysed by aspartate kinase: Bathy01g01500; bifunctional aspartokinase / homoserine dehydrogenase 1: Bathy10g00930.
2) 4-Phospho-L-aspartate => L-Aspartate 4-semialdehyde. L-Aspartate 4-semialdehyde + Orthophosphate + NADP+ <=> 4-Phospho-L-aspartate + NADPH + H+ (R02291, EC 1.2.1.11). Catalysed by aspartate-semialdehyde dehydrogenase: Bathy01g02460.
3) L-Aspartate 4-semialdehyde <=> L-Homoserine. L-Homoserine + NAD+ <=> L-Aspartate 4-semialdehyde + NADH + H+ (R01773, EC 1.1.1.3). Catalysed by bifunctional aspartokinase / homoserine dehydrogenase 1: Bathy10g00930. Alternatively: L-Homoserine + NADP+ <=> L-Aspartate 4-semialdehyde + NADPH + H+ (R01775, EC 1.1.1.3). Catalysed by bifunctional aspartokinase / homoserine dehydrogenase 1: Bathy10g00930.
4) L-Homoserine => O-Phospho-L-homoserine. ATP + L-Homoserine <=> ADP + O-Phospho-L-homoserine (R01771, EC 2.7.1.39). Catalysed by homoserine kinase: Bathy08g02040.
5) O-Phospho-L-homoserine => L-Threonine. O-Phospho-L-homoserine + H2O <=> L-Threonine + Orthophosphate (R01466, EC 4.2.3.1). Catalysed by threonine synthase: Bathy18g00360.

Serine biosynthesis, glycerate-3P => serine (module M00020, complete in this genome)
1) 3-Phospho-D-glycerate <=> 3-Phosphonooxypyruvate. 3-Phospho-D-glycerate + NAD+ <=> 3-Phosphonooxypyruvate + NADH + H+ (R01513, EC 1.1.1.95). Catalysed by D-3-phosphoglycerate dehydrogenase / 2-oxoglutarate reductase: Bathy14g01080.
2) 3-Phosphonooxypyruvate <=> O-Phospho-L-serine. O-Phospho-L-serine + 2-Oxoglutarate <=> 3-Phosphonooxypyruvate + L-Glutamate (R04173, EC 2.6.1.52). Catalysed by phosphoserine aminotransferase: Bathy09g03410.
3) O-Phospho-L-serine => L-Serine. O-Phospho-L-serine + H2O <=> L-Serine + Orthophosphate (R00582, EC 3.1.3.3). Catalysed by phosphoserine phosphatase: Bathy04g03700.

Glycine cleavage system (module M00621, complete in this genome)
1) Glycine + Lipoylprotein <=> [Protein]-S8-aminomethyldihydrolipoyllysine + CO2 (R03425, EC 1.4.4.2). Catalysed by glycine cleavage system P protein (glycine dehydrogenase): Bathy11g03460.
2) [Protein]-S8-aminomethyldihydrolipoyllysine + Tetrahydrofolate <=> Dihydrolipoylprotein + 5,10-Methylenetetrahydrofolate + Ammonia (R04125, EC 2.1.2.10). Catalysed by glycine cleavage system T protein (aminomethyltransferase): Bathy11g02960.
3) Dihydrolipoylprotein => Lipoylprotein. Dihydrolipoylprotein + NAD+ <=> Lipoylprotein + NADH + H+ (R03815, EC 1.8.1.4). Catalysed by dihydrolipoyl dehydrogenase: Bathy08g04450, Bathy13g00630.
4) From the substrate of step 2: Glycine + Tetrahydrofolate => Ammonia + 5,10-Methylenetetrahydrofolate. Glycine + Tetrahydrofolate + NAD+ <=> 5,10-Methylenetetrahydrofolate + Ammonia + CO2 + NADH + H+ (R01221, EC 1.4.1.27). Catalysed by glycine cleavage system P protein (glycine dehydrogenase): Bathy11g03460; dihydrolipoyl dehydrogenase: Bathy08g04450, Bathy13g00630; glycine cleavage system T protein (aminomethyltransferase): Bathy11g02960; glycine cleavage system H protein: Bathy02g04550.

Further reactions
* Glycine <=> L-Serine. 5,10-Methylenetetrahydrofolate + Glycine + H2O <=> Tetrahydrofolate + L-Serine (R00945, EC 2.1.2.1). Catalysed by glycine hydroxymethyltransferase: Bathy06g02150, Bathy12g00140, Bathy12g01640.
* L-Serine => Pyruvate. L-Serine <=> Pyruvate + Ammonia (R00220, EC 4.3.1.17, 4.3.1.19). Catalysed by threonine dehydratase: Bathy03g00160, Bathy07g03260; L-serine/L-threonine ammonia-lyase: Bathy03g02060.
* L-Threonine <=> Glycine. L-Threonine <=> Glycine + Acetaldehyde (R00751, EC 4.1.2.48). Catalysed by threonine aldolase: Bathy01g07220.
* Aminoacetone => Methylglyoxal. Aminoacetone + H2O + Oxygen <=> Methylglyoxal + Ammonia + Hydrogen peroxide (R02529, EC 1.4.3.21). Catalysed by primary-amine oxidase: Bathy06g03420.
* Glycine <=> L-Allothreonine. L-Allothreonine <=> Glycine + Acetaldehyde (R06171, EC 4.1.2.48). Catalysed by threonine aldolase: Bathy01g07220.
* L-Allothreonine => L-2-Amino-3-oxobutanoic acid. L-Allothreonine + NADP+ <=> L-2-Amino-3-oxobutanoic acid + NADPH + H+ (R10851, EC 1.1.1.381). Catalysed by 3-hydroxy acid dehydrogenase / malonic semialdehyde reductase: Bathy03g02650.
* L-Threonine => 2-Oxobutanoate. L-Threonine <=> 2-Oxobutanoate + Ammonia (R00996, EC 4.3.1.19). Catalysed by threonine dehydratase: Bathy03g00160, Bathy07g03260; L-serine/L-threonine ammonia-lyase: Bathy03g02060.
* L-Serine => L-Tryptophan. L-Serine + Indoleglycerol phosphate <=> L-Tryptophan + D-Glyceraldehyde 3-phosphate + H2O (R02722, EC 4.2.1.20). Catalysed by tryptophan synthase alpha chain: Bathy18g00920; tryptophan synthase beta chain: Bathy04g04240.
* D-Glycerate => 3-Phospho-D-glycerate. ATP + D-Glycerate <=> ADP + 3-Phospho-D-glycerate (R01514, EC 2.7.1.31). Catalysed by D-glycerate 3-kinase: Bathy05g01870.
* 2-Phospho-D-glycerate <=> 3-Phospho-D-glycerate (R01518, EC 5.4.2.12). Catalysed by 2,3-bisphosphoglycerate-independent phosphoglycerate mutase: Bathy01g05390.

Modules complete in this genome
* Serine biosynthesis, glycerate-3P => serine (M00020)
* Threonine biosynthesis, aspartate => homoserine => threonine (M00018)
* Glycine cleavage system (M00621)
